Pathway: Starch and sucrose metabolism - Campylobacter avium
KEGG pathway cavi00500
Organism: Campylobacter avium (Prokaryotes > Bacteria > Campylobacterota > Campylobacter)
Derived from the reference map by orthology, which does not show that the pathway is active here.
Class: Metabolism > Carbohydrate metabolism

## Reactions
D-Glucose 1-phosphate => UDP-glucose. UTP + D-Glucose 1-phosphate <=> Diphosphate + UDP-glucose (R00289, EC 2.7.7.9). Catalysed by UTP--glucose-1-phosphate uridylyltransferase: galU (CAV_1522).
D-Glucose 1-phosphate <=> D-Glucose 6-phosphate (R08639, EC 5.4.2.2). Catalysed by phosphomannomutase / phosphoglucomutase: CAV_0354.
D-Glucose 1-phosphate => CDP-glucose. CTP + D-Glucose 1-phosphate <=> Diphosphate + CDP-glucose (R00956, EC 2.7.7.33). Catalysed by glucose-1-phosphate cytidylyltransferase: CAV_0282, CAV_0298.
D-Glucose 6-phosphate <=> D-Fructose 6-phosphate (R00771, EC 5.3.1.9). Catalysed by glucose-6-phosphate isomerase: pgi (CAV_1523).
